Pentose phosphate pathway in Bartonella melophagi K-2C

Class: Carbohydrate degradation. Proteins placed by automatic annotation (unreviewed entries).

Sub-pathway: D-ribose 5-phosphate from D-ribulose 5-phosphate (non-oxidative stage)
Step 1 of 1: ribose-5-phosphate isomerase (EC 5.3.1.6). Genes: rpiA (ME3_00973, J0ZN62)
  aldehydo-D-ribose 5-phosphate = D-ribulose 5-phosphate [RHEA:14657]
